FMN biosynthesis in Denitrovibrio acetiphilus DSM 12809

Class: Cofactor biosynthesis. Proteins placed by automatic annotation (unreviewed entries).

Sub-pathway: FMN from riboflavin (ATP route)
Step 1 of 1: riboflavin kinase (EC 2.7.1.26); FAD synthase (EC 2.7.7.2). Genes: Dacet_2382 (D4H3P2)
  riboflavin + ATP = FMN + ADP + H(+) [RHEA:14357]
  FMN + ATP + H(+) = FAD + diphosphate [RHEA:17237]
